MapMan bin: Cell cycle organisation > DNA replication > preinitiation > MCM replicative DNA helicase complex > component MCM6
Species: Lupinus albus
Database: MapMan bin assignment (PLAZA 5.0)
Identifier: 13.2.1.2.5
Parent bin: Cell cycle organisation > DNA replication > preinitiation > MCM replicative DNA helicase complex

Genes assigned to this bin (1):
- Lalb_Chr18g0051851
